Organism: Aequorivita ciconiae. Proteins placed by automatic annotation (unreviewed entries).

Sub-pathway: acetyl-CoA from acetate
Step 1 of 2: acetate kinase (EC 2.7.2.1). Genes: ackA (EI546_01290, A0A410G761)
  acetate + ATP = acetyl phosphate + ADP [RHEA:11352]
Step 2 of 2: phosphate acetyltransferase (EC 2.3.1.8). Genes: EI546_01285 (A0A410FZI9)
  acetyl-CoA + phosphate = acetyl phosphate + CoA [RHEA:19521]

Pathway: acetyl-CoA biosynthesis (metabolic intermediate biosynthesis) in Aequorivita ciconiae.
